Propanoate degradation in Actinomyces johnsonii F0542

Class: Organic acid metabolism. Proteins placed by automatic annotation (unreviewed entries).

Member: aconitate hydratase (EC 4.2.1.3); 2-methylisocitrate dehydratase (EC 4.2.1.99). Genes: HMPREF1979_01908 (U1Q5R9)
  citrate = D-threo-isocitrate [RHEA:10336]
  (2S,3R)-3-hydroxybutane-1,2,3-tricarboxylate = 2-methyl-cis-aconitate + H2O [RHEA:17941]
Member: 3-isopropylmalate dehydratase (EC 4.2.1.33). Genes: leuC (HMPREF1979_02147, U1RTB0)
  (2R,3S)-3-isopropylmalate = (2S)-2-isopropylmalate [RHEA:32287]
